A KEGG organism pathway
Organism: Anopheles stephensi (Asian malaria mosquito) (Eukaryotes > Animals > Insects > Diptera)
Derived from the reference map by orthology, which does not show that the pathway is active here.

[Interactions and regulation (reference wiring, genes placed by orthology)]
fj inhibits ds.
ds binds ft.
ft indirectly inhibits dachs.
ft activates ex.
dachs inhibits wts.
wts inhibits 118510514 [YAP1]/118516856 [YAP1] by phosphorylation.
ex binds Mer.
ex activates hpo.
Mer binds kibra.
Mer activates sav.
kibra activates sav.
hpo activates wts and mats by phosphorylation.
118511075 [ED]/118511077 [ED] binds 118511075 [ED]/118511077 [ED].
118511075 [ED]/118511077 [ED] binds 118502962 [ACTB_G1] group (118502962 [ACTB_G1], 118502963 [ACTB_G1], 118503557 [ACTB_G1], 118503558 [ACTB_G1], 118503559 [ACTB_G1], 118503560 [ACTB_G1], 118505170 [ACTB_G1], 118505225 [ACTB_G1], 118509720 [ACTB_G1], 118517162 [ACTB_G1]).
118502962 [ACTB_G1] group indirectly inhibits wts.
dco activates ft by phosphorylation.
lft activates ft.
l(2)gl inhibits aPKC.
aPKC indirectly activates Rassf.
Rassf inhibits hpo.
wgn indirectly activates bsk/118510751 [JNK].
bsk/118510751 [JNK] indirectly inhibits wts.
Gug binds ft.
app indirectly activates dachs.
fj activates ft.
118502829 [TP63]/118502865 [TP63] activates hpo.
The complex of 118510514 [YAP1]/118516856 [YAP1] + scalloped induces expression of dia, 118513659 [CCNE], Myc, ex, kibra, fj, crb, dally, wg, vn and 118517706 [KRN].
crb binds crb.
crb activates ex.
jub inhibits sav and wts.
l(2)gl indirectly inhibits 118510514 [YAP1]/118516856 [YAP1].
The complex of hth + 118510514 [YAP1]/118516856 [YAP1] induces expression of Myc.

[Genes]
lft (118513230): protein limb expression 1 homolog isoform X1 [K16673]
fj (118513763): LOW QUALITY PROTEIN: extracellular serine/threonine protein kinase four-jointed [K16674]
ds (118514091): protein dachsous [K16507]
ft (118514070): cadherin-related tumor suppressor [K16669]
dco (118514292): casein kinase I [K08960; EC 2.7.11.1]
Gug (118513087): collagen alpha-2(IV) chain isoform X1 [K05628]
app (118509646): palmitoyltransferase app isoform X1 [K16675; EC 2.3.1.225]
118510707: lipoma-preferred partner homolog [K16676]
dachs (118509046): myosin-G heavy chain [K16677]
l(2)gl (118503269): lethal(2) giant larvae protein [K06094]
aPKC (118503859): atypical protein kinase C isoform X1 [K06069; EC 2.7.11.13]
Rassf (118502675): uncharacterized protein LOC118502675 [K09851]
mts (118511118): serine/threonine-protein phosphatase PP2A [K04382; EC 3.1.3.16]
Pp2A-29B (118513249): serine/threonine-protein phosphatase PP2A 65 kDa regulatory subunit isoform X1 [K03456]
tws (118503289): protein phosphatase PP2A 55 kDa regulatory subunit isoform X1 [K04354]
118502829: uncharacterized protein LOC118502829 [K10149]
118502865: cellular tumor antigen p53-like [K10149]
wgn (118517426): tumor necrosis factor receptor superfamily member wengen [K16679]
bsk (118510750): stress-activated protein kinase JNK isoform X1 [K04440; EC 2.7.11.24]
118510751: stress-activated protein kinase JNK-like isoform X1 [K04440; EC 2.7.11.24]
118511075: neuronal cell adhesion molecule-like isoform X1 [K16680]
118511077: LOW QUALITY PROTEIN: hemicentin-1-like [K16680]
118502962: actin-87E [K05692]
118502963: actin-3, muscle-specific-like [K05692]
118503557: actin, muscle-type A2-like [K05692]
118503558: actin-1-like [K05692]
118503559: actin, indirect flight muscle-like [K05692]
118503560: actin-1 [K05692]
118505170: actin-5C [K05692]
118505225: actin, muscle-type A2-like [K05692]
118509720: actin, muscle [K05692]
118517162: actin-like [K05692]
crb (118502530): protein crumbs isoform X1 [K16681]
baz (118507395): uncharacterized protein LOC118507395 isoform X1 [K04237]
par-6 (118506016): partitioning defective 6 homolog beta [K06093]
sdt (118505024): uncharacterized protein LOC118505024 isoform X1 [K06091]
jub (118507466): LIM domain-containing protein jub [K16682]
118509380: protein lap4-like isoform X1 [K16175]
dlg1 (118507207): disks large 1 tumor suppressor protein isoform X1 [K12076]
Dlg5 (118510065): uncharacterized protein LOC118510065 [K24050]
ex (118513277): protein expanded [K16683]
Mer (118517647): moesin/ezrin/radixin homolog 2 isoform X1 [K16684]
kibra (118517450): protein kibra isoform X1 [K16685]
hpo (118510518): serine/threonine-protein kinase 3 [K04412]
sav (118507803): scaffold protein salvador [K16686]
wts (118507059): serine/threonine-protein kinase Warts [K08791; EC 2.7.11.1]
mats (118505580): MOB kinase activator-like 1 [K06685]
118510514: transcriptional coactivator YAP1-A-like isoform X1 [K16687]
118516856: transcriptional coactivator yorkie-like [K16687]
14-3-3zeta (118508867): 14-3-3 protein zeta isoform X1 [K16197]
14-3-3epsilon (118517541): 14-3-3 protein epsilon [K06630]
Mad (118512524): protein mothers against dpp isoform X1 [K04676]
scalloped (118505487): protein scalloped isoform X1 [K09448]
hth (118504564): homeobox protein homothorax isoform X1 [K16672]
dia (118511621): protein diaphanous [K16688]
118513659: G1/S-specific cyclin-E isoform X1 [K06626]
Myc (118510267): uncharacterized protein LOC118510267 [K04377]
dally (118514420): division abnormally delayed protein [K02306]
wg (118512441): protein Wnt-1 [K03209]
vn (118511390): protein vein [K16690]
118517706: uncharacterized protein LOC118517706 [K16691]

Name of this pathway: Hippo signaling pathway - fly - Anopheles stephensi (Asian malaria mosquito)
KEGG pathway aste04391
Class: Environmental Information Processing > Signal transduction
